MapMan bin: Protein biosynthesis > ribosome biogenesis > large ribosomal subunit (LSU) > LSU processome > 60S ribosomal subunit cytoplasmic maturation > maturation factor (NSA2)
Species: Amborella trichopoda
Database: MapMan bin assignment (PLAZA 5.0)
Identifier: 17.1.2.2.3.3
Parent bin: Protein biosynthesis > ribosome biogenesis > large ribosomal subunit (LSU) > LSU processome > 60S ribosomal subunit cytoplasmic maturation

Genes assigned to this bin (1):
- ATR0772G207
